1-deoxy-D-xylulose 5-phosphate biosynthesis in Candidatus Avelusimicrobium gallicola

Class: Metabolic intermediate biosynthesis. Proteins placed by automatic annotation (unreviewed entries).

Sub-pathway: 1-deoxy-D-xylulose 5-phosphate from D-glyceraldehyde 3-phosphate and pyruvate
Step 1 of 1: 1-deoxy-D-xylulose-5-phosphate synthase (EC 2.2.1.7). Genes: dxs (B5F75_05105, A0A1Y4DBP0)
  D-glyceraldehyde 3-phosphate + pyruvate + H(+) = 1-deoxy-D-xylulose 5-phosphate + CO2 [RHEA:12605]
